A KEGG organism pathway
Organism: Nissabacter sp. SGAir0207 (Prokaryotes > Bacteria > Enterobacteria > Nissabacter)
Derived from the reference map by orthology, which does not show that the pathway is active here.

Reaction sequence 1
1. 5-Phospho-alpha-D-ribose 1-diphosphate + L-Glutamine => 5-Phosphoribosylamine. 5-Phosphoribosylamine + Diphosphate + L-Glutamate <=> L-Glutamine + 5-Phospho-alpha-D-ribose 1-diphosphate + H2O (R01072, EC 2.4.2.14). Catalysed by amidophosphoribosyltransferase: C1N62_04880.
2. 5-Phosphoribosylamine => 5'-Phosphoribosylglycinamide. ATP + 5-Phosphoribosylamine + Glycine <=> ADP + Orthophosphate + 5'-Phosphoribosylglycinamide (R04144, EC 6.3.4.13). Catalysed by phosphoribosylamine---glycine ligase: C1N62_15935.
3. 5'-Phosphoribosylglycinamide => 5'-Phosphoribosyl-N-formylglycinamide. 10-Formyltetrahydrofolate + 5'-Phosphoribosylglycinamide <=> Tetrahydrofolate + 5'-Phosphoribosyl-N-formylglycinamide (R04325, EC 2.1.2.2). Catalysed by phosphoribosylglycinamide formyltransferase 1: C1N62_04180. Alternatively: Formate + ATP + 5'-Phosphoribosylglycinamide <=> ADP + Orthophosphate + 5'-Phosphoribosyl-N-formylglycinamide (R06974, EC 6.3.1.21). Catalysed by phosphoribosylglycinamide formyltransferase 2: C1N62_09795.
4. 5'-Phosphoribosyl-N-formylglycinamide => 2-(Formamido)-N1-(5'-phosphoribosyl)acetamidine. ATP + 5'-Phosphoribosyl-N-formylglycinamide + L-Glutamine + H2O <=> ADP + Orthophosphate + 2-(Formamido)-N1-(5'-phosphoribosyl)acetamidine + L-Glutamate (R04463, EC 6.3.5.3). Catalysed by phosphoribosylformylglycinamidine synthase: C1N62_03825.
5. 2-(Formamido)-N1-(5'-phosphoribosyl)acetamidine => Aminoimidazole ribotide. ATP + 2-(Formamido)-N1-(5'-phosphoribosyl)acetamidine <=> ADP + Orthophosphate + Aminoimidazole ribotide (R04208, EC 6.3.3.1). Catalysed by phosphoribosylformylglycinamidine cyclo-ligase: C1N62_04185.
6. Aminoimidazole ribotide => 5-Carboxyamino-1-(5-phospho-D-ribosyl)imidazole. ATP + Aminoimidazole ribotide + HCO3- <=> ADP + Orthophosphate + 5-Carboxyamino-1-(5-phospho-D-ribosyl)imidazole (R07404, EC 6.3.4.18). Catalysed by 5-(carboxyamino)imidazole ribonucleotide synthase: C1N62_12415.
7. 5-Carboxyamino-1-(5-phospho-D-ribosyl)imidazole <=> 1-(5-Phospho-D-ribosyl)-5-amino-4-imidazolecarboxylate (R07405, EC 5.4.99.18). Catalysed by 5-(carboxyamino)imidazole ribonucleotide mutase: purE (C1N62_12410).
8. 1-(5-Phospho-D-ribosyl)-5-amino-4-imidazolecarboxylate <=> 1-(5'-Phosphoribosyl)-5-amino-4-(N-succinocarboxamide)-imidazole. ATP + 1-(5-Phospho-D-ribosyl)-5-amino-4-imidazolecarboxylate + L-Aspartate <=> ADP + Orthophosphate + 1-(5'-Phosphoribosyl)-5-amino-4-(N-succinocarboxamide)-imidazole (R04591, EC 6.3.2.6). Catalysed by phosphoribosylaminoimidazole-succinocarboxamide synthase: C1N62_04240.
9. 1-(5'-Phosphoribosyl)-5-amino-4-(N-succinocarboxamide)-imidazole <=> 1-(5'-Phosphoribosyl)-5-amino-4-imidazolecarboxamide. 1-(5'-Phosphoribosyl)-5-amino-4-(N-succinocarboxamide)-imidazole <=> Fumarate + 1-(5'-Phosphoribosyl)-5-amino-4-imidazolecarboxamide (R04559, EC 4.3.2.2). Catalysed by adenylosuccinate lyase: C1N62_10000.
10. 1-(5'-Phosphoribosyl)-5-amino-4-imidazolecarboxamide => 1-(5'-Phosphoribosyl)-5-formamido-4-imidazolecarboxamide. 10-Formyltetrahydrofolate + 1-(5'-Phosphoribosyl)-5-amino-4-imidazolecarboxamide <=> Tetrahydrofolate + 1-(5'-Phosphoribosyl)-5-formamido-4-imidazolecarboxamide (R04560, EC 2.1.2.3). Catalysed by phosphoribosylaminoimidazolecarboxamide formyltransferase / IMP cyclohydrolase: purH (C1N62_15930).
11. 1-(5'-Phosphoribosyl)-5-formamido-4-imidazolecarboxamide <=> IMP. IMP + H2O <=> 1-(5'-Phosphoribosyl)-5-formamido-4-imidazolecarboxamide (R01127, EC 3.5.4.10). Catalysed by phosphoribosylaminoimidazolecarboxamide formyltransferase / IMP cyclohydrolase: purH.

Reaction sequence 2 (genes listed for only part of it)
1. AMP => IMP. Reaction R00181. No gene is listed for this step.
2. IMP => Inosine. IMP + H2O <=> Inosine + Orthophosphate (R01126, EC 3.1.3.5, 3.1.3.-). Catalysed by 5'-nucleotidase: C1N62_12065; 5'/3'-nucleotidase: C1N62_13810, C1N62_18495; 5'-nucleotidase / UDP-sugar diphosphatase: ushA (C1N62_12570); GMP/IMP 5'-nucleotidase: C1N62_01045.
3. From the substrate of step 1: AMP => Adenosine. AMP + H2O <=> Adenosine + Orthophosphate (R00183, EC 3.1.3.5). Catalysed by 5'-nucleotidase: C1N62_12065; 5'/3'-nucleotidase: C1N62_13810, C1N62_18495; 5'-nucleotidase / UDP-sugar diphosphatase: ushA.
4. Adenosine => Inosine. Adenosine + H2O <=> Inosine + Ammonia (R01560, EC 3.5.4.4). Catalysed by adenosine deaminase: C1N62_08595; purine-nucleoside/S-methyl-5'-thioadenosine phosphorylase / adenosine deaminase: C1N62_13455.
5. Inosine <=> Hypoxanthine. Inosine + Orthophosphate <=> Hypoxanthine + alpha-D-Ribose 1-phosphate (R01863, EC 2.4.2.1). Catalysed by purine-nucleoside phosphorylase: deoD (C1N62_14750); purine-nucleoside/S-methyl-5'-thioadenosine phosphorylase / adenosine deaminase: C1N62_13455; purine/pyrimidine-nucleoside phosphorylase: C1N62_13050.
6. Hypoxanthine => Xanthine. Hypoxanthine + NAD+ + H2O <=> Xanthine + NADH + H+ (R01768, EC 1.17.1.4). Catalysed by xanthine dehydrogenase YagR molybdenum-binding subunit: C1N62_18315, C1N62_06145; xanthine dehydrogenase YagS FAD-binding subunit: C1N62_18310, C1N62_06140; xanthine dehydrogenase small subunit: xdhA (C1N62_08495); xanthine dehydrogenase large subunit: xdhB (C1N62_08490); xanthine dehydrogenase YagT iron-sulfur-binding subunit: C1N62_18305, C1N62_06135.
7. Xanthine => Urate. Xanthine + NAD+ + H2O <=> Urate + NADH + H+ (R02103, EC 1.17.1.4). Catalysed by xanthine dehydrogenase YagR molybdenum-binding subunit: C1N62_18315, C1N62_06145; xanthine dehydrogenase YagS FAD-binding subunit: C1N62_18310, C1N62_06140; xanthine dehydrogenase small subunit: xdhA; xanthine dehydrogenase large subunit: xdhB; xanthine dehydrogenase YagT iron-sulfur-binding subunit: C1N62_18305, C1N62_06135.

Reaction sequence 3
1. IMP => Xanthosine 5'-phosphate. IMP + NAD+ + H2O <=> Xanthosine 5'-phosphate + NADH + H+ (R01130, EC 1.1.1.205). Catalysed by IMP dehydrogenase: C1N62_03995.
2. Xanthosine 5'-phosphate => GMP. ATP + Xanthosine 5'-phosphate + Ammonia <=> AMP + Diphosphate + GMP (R01230, EC 6.3.5.2). Catalysed by GMP synthase (glutamine-hydrolysing): C1N62_17980, C1N62_02230, C1N62_04000. Alternatively: ATP + Xanthosine 5'-phosphate + L-Glutamine + H2O <=> AMP + Diphosphate + GMP + L-Glutamate (R01231, EC 6.3.5.2). Catalysed by GMP synthase (glutamine-hydrolysing): C1N62_17980, C1N62_02230, C1N62_04000.
3. GMP <=> GDP. ATP + GMP <=> ADP + GDP (R00332, EC 2.7.4.8). Catalysed by guanylate kinase: C1N62_17205.
4. GDP <=> GTP. ATP + GDP <=> ADP + GTP (R00330, EC 2.7.4.6). Catalysed by nucleoside-diphosphate kinase: C1N62_03915.

Reaction sequence 4
1. IMP => N6-(1,2-Dicarboxyethyl)-AMP. GTP + IMP + L-Aspartate <=> GDP + Orthophosphate + N6-(1,2-Dicarboxyethyl)-AMP (R01135, EC 6.3.4.4). Catalysed by adenylosuccinate synthase: C1N62_01830.
2. N6-(1,2-Dicarboxyethyl)-AMP => AMP. N6-(1,2-Dicarboxyethyl)-AMP <=> Fumarate + AMP (R01083, EC 4.3.2.2). Catalysed by adenylosuccinate lyase: C1N62_10000.
3. AMP <=> ADP. ATP + AMP <=> 2 ADP (R00127, EC 2.7.4.3). Catalysed by adenylate kinase: C1N62_12595.
4. ADP <=> ATP. ATP + NDP <=> ADP + Nucleoside triphosphate (R00331, EC 2.7.4.6). Catalysed by nucleoside-diphosphate kinase: C1N62_03915.

Reaction sequence 5
1. ADP => dADP. dADP + Thioredoxin disulfide + H2O <=> Thioredoxin + ADP (R02017, EC 1.17.4.1). Catalysed by ribonucleoside-diphosphate reductase alpha chain: C1N62_03595, C1N62_05175; ribonucleoside-diphosphate reductase beta chain: nrdF (C1N62_03590), C1N62_05170.
2. dADP <=> dATP. ATP + dADP <=> ADP + dATP (R01137, EC 2.7.4.6). Catalysed by nucleoside-diphosphate kinase: C1N62_03915.
3. New starting compound: GDP => dGDP. dGDP + Thioredoxin disulfide + H2O <=> GDP + Thioredoxin (R02019, EC 1.17.4.1). Catalysed by ribonucleoside-diphosphate reductase alpha chain: C1N62_03595, C1N62_05175; ribonucleoside-diphosphate reductase beta chain: nrdF, C1N62_05170.
4. dGDP <=> dGTP. ATP + dGDP <=> ADP + dGTP (R01857, EC 2.7.4.6). Catalysed by nucleoside-diphosphate kinase: C1N62_03915.
5. New starting compound: CDP => dCDP. dCDP + Thioredoxin disulfide + H2O <=> Thioredoxin + CDP (R02024, EC 1.17.4.1). Catalysed by ribonucleoside-diphosphate reductase alpha chain: C1N62_03595, C1N62_05175; ribonucleoside-diphosphate reductase beta chain: nrdF, C1N62_05170.
6. dCDP => dCTP. ATP + dCDP <=> ADP + dCTP (R02326, EC 2.7.4.6). Catalysed by nucleoside-diphosphate kinase: C1N62_03915.
7. New starting compound: UDP => dUDP. dUDP + Thioredoxin disulfide + H2O <=> Thioredoxin + UDP (R02018, EC 1.17.4.1). Catalysed by ribonucleoside-diphosphate reductase alpha chain: C1N62_03595, C1N62_05175; ribonucleoside-diphosphate reductase beta chain: nrdF, C1N62_05170.
8. dUDP => dUTP. ATP + dUDP <=> ADP + dUTP (R02331, EC 2.7.4.6). Catalysed by nucleoside-diphosphate kinase: C1N62_03915.

Reaction sequence 6
1. GMP => Guanosine. GMP + H2O <=> Guanosine + Orthophosphate (R01227, EC 3.1.3.5, 3.1.3.-). Catalysed by 5'-nucleotidase: C1N62_12065; 5'/3'-nucleotidase: C1N62_13810, C1N62_18495; 5'-nucleotidase / UDP-sugar diphosphatase: ushA; GMP/IMP 5'-nucleotidase: C1N62_01045.
2. Guanosine <=> Guanine. Guanosine + Orthophosphate <=> Guanine + alpha-D-Ribose 1-phosphate (R02147, EC 2.4.2.1). Catalysed by purine-nucleoside phosphorylase: deoD; purine-nucleoside/S-methyl-5'-thioadenosine phosphorylase / adenosine deaminase: C1N62_13455; purine/pyrimidine-nucleoside phosphorylase: C1N62_13050.
3. Guanine => Xanthine. Guanine + H2O <=> Xanthine + Ammonia (R01676, EC 3.5.4.3). Catalysed by guanine deaminase: guaD (C1N62_08505).
4. Xanthine => Urate. Reaction R02103 (C1N62_18315, C1N62_06145, C1N62_18310, C1N62_06140, xdhA, xdhB, C1N62_18305, C1N62_06135), as in step 7 of reaction sequence 2.

Reaction sequence 7 (genes listed for only part of it)
1. Xanthine => Urate. Reaction R02103 (C1N62_18315, C1N62_06145, C1N62_18310, C1N62_06140, xdhA, xdhB, C1N62_18305, C1N62_06135), as in step 7 of reaction sequence 2.
2. Urate => 5-Hydroxyisourate. Urate + Oxygen + H2O <=> 5-Hydroxyisourate + Hydrogen peroxide (R02106, EC 1.7.3.3). Catalysed by urate oxidase: pucL (C1N62_13265). Alternatively: Urate + NADH + H+ + Oxygen <=> 5-Hydroxyisourate + NAD+ + H2O (R09514, EC 1.14.13.113). Catalysed by FAD-dependent urate hydroxylase: C1N62_06590; FAD-dependent urate hydroxylase: C1N62_20010.
3. 5-Hydroxyisourate => 5-Hydroxy-2-oxo-4-ureido-2,5-dihydro-1H-imidazole-5-carboxylate. 5-Hydroxyisourate + H2O <=> 5-Hydroxy-2-oxo-4-ureido-2,5-dihydro-1H-imidazole-5-carboxylate (R06601, EC 3.5.2.17). Catalysed by 5-hydroxyisourate hydrolase: uraH (C1N62_13270), C1N62_18450.
4. 5-Hydroxy-2-oxo-4-ureido-2,5-dihydro-1H-imidazole-5-carboxylate => (S)-Allantoin. 5-Hydroxy-2-oxo-4-ureido-2,5-dihydro-1H-imidazole-5-carboxylate <=> (S)-Allantoin + CO2 (R06604, EC 4.1.1.97). Catalysed by 2-oxo-4-hydroxy-4-carboxy-5-ureidoimidazoline decarboxylase: uraD (C1N62_13275).
5. (S)-Allantoin <=> Allantoate. (S)-Allantoin + H2O <=> Allantoate (R02425, EC 3.5.2.5). Catalysed by allantoinase: puuE (C1N62_03585).
6. Allantoate <=> Urea. Reaction R02422. No gene is listed for this step.

Further reactions
D-Ribose 5-phosphate => 5-Phospho-alpha-D-ribose 1-diphosphate. ATP + D-Ribose 5-phosphate <=> AMP + 5-Phospho-alpha-D-ribose 1-diphosphate (R01049, EC 2.7.6.1). Catalysed by ribose-phosphate pyrophosphokinase: C1N62_07430.
1-(5'-Phosphoribosyl)-5-amino-4-imidazolecarboxamide <=> 5-Amino-4-imidazolecarboxyamide. 1-(5'-Phosphoribosyl)-5-amino-4-imidazolecarboxamide + Diphosphate <=> 5-Amino-4-imidazolecarboxyamide + 5-Phospho-alpha-D-ribose 1-diphosphate (R04378, EC 2.4.2.7). Catalysed by adenine phosphoribosyltransferase: C1N62_12620.
AMP => Adenine. AMP + H2O <=> Adenine + D-Ribose 5-phosphate (R00182, EC 3.2.2.4). Catalysed by pyrimidine/purine-5'-nucleotide nucleosidase: C1N62_03270.
Hypoxanthine => IMP. IMP + Diphosphate <=> Hypoxanthine + 5-Phospho-alpha-D-ribose 1-diphosphate (R01132, EC 2.4.2.8). Catalysed by hypoxanthine phosphoribosyltransferase: C1N62_14075.
Adenine <=> Deoxyadenosine. Deoxyadenosine + Orthophosphate <=> Adenine + 2-Deoxy-D-ribose 1-phosphate (R02557, EC 2.4.2.1). Catalysed by purine-nucleoside phosphorylase: deoD.
dAMP <=> dADP. ATP + dAMP <=> ADP + dADP (R01547, EC 2.7.4.3). Catalysed by adenylate kinase: C1N62_12595.
dAMP <=> Deoxyadenosine. dAMP + H2O <=> Deoxyadenosine + Orthophosphate (R02088, EC 3.1.3.5, 3.1.3.89). Catalysed by 5'-nucleotidase: C1N62_12065; 5'/3'-nucleotidase: C1N62_13810, C1N62_18495; 5'-deoxynucleotidase: C1N62_04990; 5'-nucleotidase / UDP-sugar diphosphatase: ushA.
Deoxyadenosine => Deoxyinosine. Deoxyadenosine + H2O <=> Deoxyinosine + Ammonia (R02556, EC 3.5.4.4). Catalysed by adenosine deaminase: C1N62_08595.
Deoxyinosine <=> Hypoxanthine. Deoxyinosine + Orthophosphate <=> Hypoxanthine + 2-Deoxy-D-ribose 1-phosphate (R02748, EC 2.4.2.1). Catalysed by purine-nucleoside phosphorylase: deoD.
AMP <=> Adenine. AMP + Diphosphate <=> Adenine + 5-Phospho-alpha-D-ribose 1-diphosphate (R00190, EC 2.4.2.7). Catalysed by adenine phosphoribosyltransferase: C1N62_12620.
Inosine <=> IMP. ATP + Inosine <=> ADP + IMP (R01131, EC 2.7.1.73). Catalysed by inosine kinase: C1N62_12585.
Adenosine <=> Adenine. Adenosine + Orthophosphate <=> Adenine + alpha-D-Ribose 1-phosphate (R01561, EC 2.4.2.1). Catalysed by purine-nucleoside phosphorylase: deoD; purine-nucleoside/S-methyl-5'-thioadenosine phosphorylase / adenosine deaminase: C1N62_13455; purine/pyrimidine-nucleoside phosphorylase: C1N62_13050.
Xanthine => Xanthosine 5'-phosphate. Xanthosine 5'-phosphate + Diphosphate <=> Xanthine + 5-Phospho-alpha-D-ribose 1-diphosphate (R02142, EC 2.4.2.22, 2.4.2.8). Catalysed by hypoxanthine phosphoribosyltransferase: C1N62_14075; xanthine phosphoribosyltransferase: C1N62_13205.
Xanthosine 5'-phosphate => Xanthosine. Xanthosine 5'-phosphate + H2O <=> Xanthosine + Orthophosphate (R02719, EC 3.1.3.5). Catalysed by 5'-nucleotidase: C1N62_12065; 5'/3'-nucleotidase: C1N62_13810, C1N62_18495; 5'-nucleotidase / UDP-sugar diphosphatase: ushA.
Xanthosine <=> Xanthine. Xanthosine + Orthophosphate <=> Xanthine + alpha-D-Ribose 1-phosphate (R02297, EC 2.4.2.1). Catalysed by purine-nucleoside phosphorylase: deoD; purine/pyrimidine-nucleoside phosphorylase: C1N62_13050.
(S)-Allantoin <=> (R)(-)-Allantoin (R03925, EC 5.1.99.3). Catalysed by allantoin racemase: C1N62_03580.
Allantoate => (S)-Ureidoglycine. Allantoate + H2O <=> (S)-Ureidoglycine + Ammonia + CO2 (R02423, EC 3.5.3.9). Catalysed by allantoate deiminase: C1N62_13280.
Oxalureate => Oxamate + Carbamoyl phosphate. Carbamoyl phosphate + Oxamate <=> Orthophosphate + Oxalureate (R02937, EC 2.1.3.5). Catalysed by oxamate carbamoyltransferase: C1N62_13325.
Carbamoyl phosphate => HCO3- + Ammonia. ATP + Ammonia + HCO3- <=> ADP + Carbamoyl phosphate + H2O (R00150, EC 2.7.2.2). Catalysed by carbamate kinase: arcC (C1N62_14465).
Oxamate => Oxalate + Ammonia. Oxamate + H2O <=> Oxalate + Ammonia (R11617, EC 3.5.1.126). Catalysed by oxamate amidohydrolase: C1N62_13315.
(S)-Ureidoglycine => Glycine + Oxalureate. (S)-Ureidoglycine + Glyoxylate <=> Glycine + Oxalureate (R10908, EC 2.6.1.112). Catalysed by (S)-ureidoglycine---glyoxylate transaminase: C1N62_13285.
P1,P4-Bis(5'-adenosyl)tetraphosphate => ADP. P1,P4-Bis(5'-adenosyl)tetraphosphate + H2O <=> 2 ADP (R00125, EC 3.6.1.41). Catalysed by bis(5'-nucleosyl)-tetraphosphatase (symmetrical): apaH (C1N62_14405).
ATP => AMP. ATP + H2O <=> AMP + Diphosphate (R00087, EC 3.6.1.9). Catalysed by nucleoside triphosphate diphosphatase: C1N62_13905.
ATP => 3',5'-Cyclic AMP. ATP <=> 3',5'-Cyclic AMP + Diphosphate (R00089, EC 4.6.1.1). Catalysed by adenylate cyclase, class 1: C1N62_16495.
3',5'-Cyclic AMP => AMP. 3',5'-Cyclic AMP + H2O <=> AMP (R00191, EC 3.1.4.17, 3.1.4.53). Catalysed by 3',5'-cyclic-nucleotide phosphodiesterase: C1N62_11940; 3',5'-cyclic-AMP phosphodiesterase: C1N62_02445.
ATP => dATP. ATP + Formate <=> dATP + CO2 + H2O (R11634, EC 1.1.98.6). Catalysed by ribonucleoside-triphosphate reductase (formate): C1N62_02195.
GMP => IMP. IMP + Ammonia + NADP+ <=> GMP + NADPH + H+ (R01134, EC 1.7.1.7). Catalysed by GMP reductase: C1N62_14165.
GMP <=> Guanosine. ATP + Guanosine <=> ADP + GMP (R01228, EC 2.7.1.73). Catalysed by inosine kinase: C1N62_12585.
Guanine => GMP. GMP + Diphosphate <=> Guanine + 5-Phospho-alpha-D-ribose 1-diphosphate (R01229, EC 2.4.2.22, 2.4.2.8). Catalysed by hypoxanthine phosphoribosyltransferase: C1N62_14075; xanthine phosphoribosyltransferase: C1N62_13205.
dGTP => dGMP. dGTP + H2O <=> dGMP + Diphosphate (R01855, EC 3.6.1.-). Catalysed by XTP/dITP diphosphohydrolase: rdgB (C1N62_02710).
dGMP <=> Deoxyguanosine. dGMP + H2O <=> Deoxyguanosine + Orthophosphate (R01968, EC 3.1.3.5, 3.1.3.89). Catalysed by 5'-nucleotidase: C1N62_12065; 5'/3'-nucleotidase: C1N62_13810, C1N62_18495; 5'-deoxynucleotidase: C1N62_04990; 5'-nucleotidase / UDP-sugar diphosphatase: ushA.
dGMP <=> dGDP. ATP + dGMP <=> ADP + dGDP (R02090, EC 2.7.4.8). Catalysed by guanylate kinase: C1N62_17205.
N6-Succino-2-amino-2'-deoxyadenylate => dZMP. N6-Succino-2-amino-2'-deoxyadenylate <=> dZMP + Fumarate (R12851, EC 4.3.2.2). Catalysed by adenylosuccinate lyase: C1N62_10000.
dZMP => dZDP. dZMP + ATP <=> dZDP + ADP (R12852, EC 2.7.4.8). Catalysed by guanylate kinase: C1N62_17205.
dZDP => dZTP. dZDP + ATP <=> dZTP + ADP (R12853, EC 2.7.4.6). Catalysed by nucleoside-diphosphate kinase: C1N62_03915.
Deoxyguanosine <=> Guanine. Deoxyguanosine + Orthophosphate <=> Guanine + 2-Deoxy-D-ribose 1-phosphate (R01969, EC 2.4.2.1). Catalysed by purine-nucleoside phosphorylase: deoD.
dGTP => Deoxyguanosine. dGTP + H2O <=> Deoxyguanosine + Triphosphate (R01856, EC 3.1.5.1). Catalysed by dGTPase: C1N62_13935.
GTP => GMP. GTP + H2O <=> GMP + Diphosphate (R00426, EC 3.6.1.9). Catalysed by nucleoside triphosphate diphosphatase: C1N62_13905.
GTP => Guanosine 3'-diphosphate 5'-triphosphate. ATP + GTP <=> AMP + Guanosine 3'-diphosphate 5'-triphosphate (R00429, EC 2.7.6.5). Catalysed by GTP pyrophosphokinase: C1N62_13910; GTP diphosphokinase / guanosine-3',5'-bis(diphosphate) 3'-diphosphatase: C1N62_17215.
Guanosine 3'-diphosphate 5'-triphosphate <=> Guanosine 3',5'-bis(diphosphate). Guanosine 3'-diphosphate 5'-triphosphate + H2O <=> Guanosine 3',5'-bis(diphosphate) + Orthophosphate (R03409, EC 3.6.1.11, 3.6.1.40). Catalysed by exopolyphosphatase / guanosine-5'-triphosphate,3'-diphosphate pyrophosphatase: C1N62_16615, C1N62_04130.
Guanosine 3',5'-bis(diphosphate) <=> GDP. Guanosine 3',5'-bis(diphosphate) + H2O <=> GDP + Diphosphate (R00336, EC 3.1.7.2). Catalysed by GTP diphosphokinase / guanosine-3',5'-bis(diphosphate) 3'-diphosphatase: C1N62_17215.
GTP => 3',5'-Cyclic GMP. GTP <=> 3',5'-Cyclic GMP + Diphosphate (R00434, EC 4.6.1.1). Catalysed by adenylate cyclase, class 1: C1N62_16495.
3',5'-Cyclic GMP => GMP. 3',5'-Cyclic GMP + H2O <=> GMP (R01234, EC 3.1.4.17). Catalysed by 3',5'-cyclic-nucleotide phosphodiesterase: C1N62_11940.
GTP => dGTP. GTP + Formate <=> dGTP + CO2 + H2O (R11633, EC 1.1.98.6). Catalysed by ribonucleoside-triphosphate reductase (formate): C1N62_02195.
ITP => IDP. ITP + H2O <=> IDP + Orthophosphate (R00719, EC 3.6.1.73). Catalysed by inosine/xanthosine triphosphatase: yjjX (C1N62_14705).
IDP <=> ITP. ATP + IDP <=> ADP + ITP (R00722, EC 2.7.4.6). Catalysed by nucleoside-diphosphate kinase: C1N62_03915.
ITP => IMP. ITP + H2O <=> IMP + Diphosphate (R00720, EC 3.6.1.66). Catalysed by XTP/dITP diphosphohydrolase: rdgB; nucleoside triphosphate diphosphatase: C1N62_13905.
ADP-ribose => D-Ribose 5-phosphate. ADP-ribose + H2O <=> AMP + D-Ribose 5-phosphate (R01054, EC 3.6.1.13, 3.6.1.-). Catalysed by ADP-ribose diphosphatase: C1N62_02435; ADP compounds hydrolase: C1N62_01055.
alpha-D-Ribose 1-phosphate <=> D-Ribose 5-phosphate (R01057, EC 5.4.2.2, 5.4.2.7). Catalysed by phosphoglucomutase: C1N62_11995; phosphopentomutase: deoB (C1N62_14755).
XTP => Xanthosine 5'-phosphate. XTP + H2O <=> Xanthosine 5'-phosphate + Diphosphate (R02720, EC 3.6.1.66). Catalysed by XTP/dITP diphosphohydrolase: rdgB.
dIDP <=> dITP. ATP + dIDP <=> ADP + dITP (R03530, EC 2.7.4.6). Catalysed by nucleoside-diphosphate kinase: C1N62_03915.
dITP => 2'-Deoxyinosine 5'-phosphate. dITP + H2O <=> 2'-Deoxyinosine 5'-phosphate + Diphosphate (R03531, EC 3.6.1.66). Catalysed by XTP/dITP diphosphohydrolase: rdgB.
2',3'-Cyclic AMP => 3'-AMP. 2',3'-Cyclic AMP + H2O <=> 3'-AMP (R03537, EC 3.1.4.16). Catalysed by 2',3'-cyclic-nucleotide 2'-phosphodiesterase / 3'-nucleotidase: cpdB (C1N62_01900).
3'-AMP => Adenosine. 3'-AMP + H2O <=> Adenosine + Orthophosphate (R01562, EC 3.1.3.6). Catalysed by 2',3'-cyclic-nucleotide 2'-phosphodiesterase / 3'-nucleotidase: cpdB; 5'/3'-nucleotidase: C1N62_13810, C1N62_18495.
2',3'-Cyclic GMP => Guanosine 3'-phosphate. 2',3'-Cyclic GMP + H2O <=> Guanosine 3'-phosphate (R05135, EC 3.1.4.16). Catalysed by 2',3'-cyclic-nucleotide 2'-phosphodiesterase / 3'-nucleotidase: cpdB.
Guanosine 3'-phosphate => Guanosine. Guanosine 3'-phosphate + H2O <=> Guanosine + Orthophosphate (R02148, EC 3.1.3.6). Catalysed by 2',3'-cyclic-nucleotide 2'-phosphodiesterase / 3'-nucleotidase: cpdB; 5'/3'-nucleotidase: C1N62_13810, C1N62_18495.
Sulfate => Adenylyl sulfate. ATP + Sulfate <=> Diphosphate + Adenylyl sulfate (R00529, EC 2.7.7.4). Catalysed by sulfate adenylyltransferase subunit 1: C1N62_13845; sulfate adenylyltransferase subunit 2: C1N62_13850.
Adenylyl sulfate => 3'-Phosphoadenylyl sulfate. ATP + Adenylyl sulfate <=> ADP + 3'-Phosphoadenylyl sulfate (R00509, EC 2.7.1.25). Catalysed by adenylylsulfate kinase: cysC (C1N62_13840).

This pathway is Purine metabolism - Nissabacter sp. SGAir0207.
KEGG pathway nig00230
Class: Metabolism > Nucleotide metabolism

Modules complete in this genome
De novo purine biosynthesis, PRPP + glutamine => IMP (M00048)
Adenine ribonucleotide biosynthesis, IMP => ADP,ATP (M00049)
Guanine ribonucleotide biosynthesis, IMP => GDP,GTP (M00050)
Deoxyribonucleotide biosynthesis, ADP/GDP/CDP/UDP => dATP/dGTP/dCTP/dUTP (M00053)
PRPP biosynthesis, ribose-5P => PRPP (M00005)
Guanine ribonucleotide degradation, GMP => Urate (M00959)
Adenine ribonucleotide degradation, AMP => Urate (M00958)
